Biotin metabolism - Burkholderia mayonis
KEGG pathway buu00780
Organism: Burkholderia mayonis (Prokaryotes > Bacteria > Betaproteobacteria > Burkholderia)
The steps and any description are KEGG's general ones. This genome's genes are matched to them by orthology.
Class: Metabolism > Metabolism of cofactors and vitamins

Biotin biosynthesis, pimeloyl-ACP/CoA => biotin (module M00123, complete in this genome)
(1) Pimeloyl-[acyl-carrier protein] => 8-Amino-7-oxononanoate. Pimeloyl-[acyl-carrier protein] + L-Alanine <=> 8-Amino-7-oxononanoate + Acyl-carrier protein + CO2 (R10124, EC 2.3.1.47). Catalysed by 8-amino-7-oxononanoate synthase: WS70_15610, WS70_28330.
(2) New starting compound: Pimeloyl-CoA => 8-Amino-7-oxononanoate. Pimeloyl-CoA + L-Alanine <=> 8-Amino-7-oxononanoate + CoA + CO2 (R03210, EC 2.3.1.47). Catalysed by 8-amino-7-oxononanoate synthase: WS70_15610, WS70_28330.
(3) 8-Amino-7-oxononanoate => 7,8-Diaminononanoate. S-Adenosyl-L-methionine + 8-Amino-7-oxononanoate <=> S-Adenosyl-4-methylthio-2-oxobutanoate + 7,8-Diaminononanoate (R03231, EC 2.6.1.62). Catalysed by adenosylmethionine---8-amino-7-oxononanoate aminotransferase: WS70_15605.
(4) 7,8-Diaminononanoate => Dethiobiotin. ATP + 7,8-Diaminononanoate + CO2 <=> ADP + Orthophosphate + Dethiobiotin (R03182, EC 6.3.3.3). Catalysed by dethiobiotin synthetase: WS70_15615.
(5) Dethiobiotin => Biotin. Dethiobiotin + Sulfur donor + 2 S-Adenosyl-L-methionine + 2 e- + 2 H+ <=> Biotin + 2 L-Methionine + 2 5'-Deoxyadenosine (R01078, EC 2.8.1.6). Catalysed by biotin synthase: WS70_15620.

Pimeloyl-ACP biosynthesis, BioC-BioH pathway, malonyl-ACP => pimeloyl-ACP (module M00572, partly present)
(1) Malonyl-[acyl-carrier protein] => Malonyl-[acp] methyl ester. S-Adenosyl-L-methionine + Malonyl-[acyl-carrier protein] <=> S-Adenosyl-L-homocysteine + Malonyl-[acp] methyl ester (R09543, EC 2.1.1.197). Catalysed by malonyl-CoA O-methyltransferase: WS70_15190.
(2) Malonyl-[acp] methyl ester => 3-Ketoglutaryl-[acp] methyl ester. Malonyl-[acp] methyl ester + Malonyl-[acyl-carrier protein] <=> 3-Ketoglutaryl-[acp] methyl ester + CO2 + Acyl-carrier protein (R10115, EC 2.3.1.179). Catalysed by 3-oxoacyl-[acyl-carrier-protein] synthase II: WS70_05490.
(3) 3-Ketoglutaryl-[acp] methyl ester => 3-Hydroxyglutaryl-[acp] methyl ester. 3-Ketoglutaryl-[acp] methyl ester + NADPH + H+ <=> 3-Hydroxyglutaryl-[acp] methyl ester + NADP+ (R10116, EC 1.1.1.100). Catalysed by 3-oxoacyl-[acyl-carrier protein] reductase: fabG (WS70_05015), fabG (WS70_05480), WS70_11980, WS70_21720, WS70_23990.
(4) 3-Hydroxyglutaryl-[acp] methyl ester => Enoylglutaryl-[acp] methyl ester. 3-Hydroxyglutaryl-[acp] methyl ester <=> Enoylglutaryl-[acp] methyl ester + H2O (R10117, EC 4.2.1.59). Catalysed by 3-hydroxyacyl-[acyl-carrier-protein] dehydratase: fabZ (WS70_06925).
(5) Enoylglutaryl-[acp] methyl ester => Glutaryl-[acp] methyl ester. Enoylglutaryl-[acp] methyl ester + NADPH + H+ <=> Glutaryl-[acp] methyl ester + NADP+ (R10118, EC 1.3.1.10). Catalysed by enoyl-[acyl-carrier protein] reductase I: WS70_06615, WS70_20935.
(6) Glutaryl-[acp] methyl ester => 3-Ketopimeloyl-[acp] methyl ester. Glutaryl-[acp] methyl ester + Malonyl-[acyl-carrier protein] <=> 3-Ketopimeloyl-[acp] methyl ester + CO2 + Acyl-carrier protein (R10119, EC 2.3.1.179). Catalysed by 3-oxoacyl-[acyl-carrier-protein] synthase II: WS70_05490.
(7) 3-Ketopimeloyl-[acp] methyl ester => 3-Hydroxypimeloyl-[acp] methyl ester. 3-Ketopimeloyl-[acp] methyl ester + NADPH + H+ <=> 3-Hydroxypimeloyl-[acp] methyl ester + NADP+ (R10120, EC 1.1.1.100). Catalysed by 3-oxoacyl-[acyl-carrier protein] reductase: fabG, WS70_11980, WS70_21720, WS70_23990.
(8) 3-Hydroxypimeloyl-[acp] methyl ester => Enoylpimeloyl-[acp] methyl ester. 3-Hydroxypimeloyl-[acp] methyl ester <=> Enoylpimeloyl-[acp] methyl ester + H2O (R10121, EC 4.2.1.59). Catalysed by 3-hydroxyacyl-[acyl-carrier-protein] dehydratase: fabZ.
(9) Enoylpimeloyl-[acp] methyl ester => Pimeloyl-[acyl-carrier protein] methyl ester. Enoylpimeloyl-[acp] methyl ester + NADPH + H+ <=> Pimeloyl-[acyl-carrier protein] methyl ester + NADP+ (R10122, EC 1.3.1.10). Catalysed by enoyl-[acyl-carrier protein] reductase I: WS70_06615, WS70_20935.
(10) Pimeloyl-[acyl-carrier protein] methyl ester => Pimeloyl-[acyl-carrier protein]. Reaction R09725. No gene is listed for this step.

Further reactions
- 8-Amino-7-(carboxyamino)nonanoate => Dethiobiotin. 8-Amino-7-(carboxyamino)nonanoate + ATP <=> Dethiobiotin + ADP + Orthophosphate (R12934, EC 6.3.3.3). Catalysed by dethiobiotin synthetase: WS70_15615.
- Biotin => Biotinyl-5'-AMP. ATP + Biotin <=> Diphosphate + Biotinyl-5'-AMP (R01074, EC 6.3.4.15). Catalysed by BirA family transcriptional regulator, biotin operon repressor / biotin---[acetyl-CoA-carboxylase] ligase: WS70_15450.
- Biotinyl-5'-AMP => Holo-[carboxylase]. Biotinyl-5'-AMP + Apo-[carboxylase] <=> AMP + Holo-[carboxylase] (R05145, EC 6.3.4.15). Catalysed by BirA family transcriptional regulator, biotin operon repressor / biotin---[acetyl-CoA-carboxylase] ligase: WS70_15450.

Modules complete in this genome
- Biotin biosynthesis, pimeloyl-ACP/CoA => biotin (M00123)
